# Predicted complex LHFPL6-SLC26A6-SLC29A4-TMEM184C and others
Organism: Homo sapiens
Complex Portal accession: CPX-25083

Components:
- TNFRSF10C (Tumor necrosis factor receptor superfamily member 10C, UniProt O14798)
- SLC29A4 (Equilibrative nucleoside transporter 4, UniProt Q7RTT9)
- TMEM47 (Transmembrane protein 47, UniProt Q9BQJ4)
- SLC26A6 (Solute carrier family 26 member 6, UniProt Q9BXS9)
- TMEM184C (Transmembrane protein 184C, UniProt Q9NVA4)
- LHFPL6 (LHFPL tetraspan subfamily member 6 protein, UniProt Q9Y693)

hu.MAP: huMAP3_07346.1
Evidence: machine learning method evidence used in automatic assertion (ECO:0008004)